Biotin biosynthesis in Kuraishia capsulata CBS 1993

Class: Cofactor biosynthesis. Proteins placed by automatic annotation (unreviewed entries).

Other members. Genes: KUCA_T00001378001 (W6MHW4)
